Fbxw2
Organism: Mus musculus (translated from human by orthology)
Modification: phosphorylation
Evidence: text mining, prediction, high-throughput screens or automatic expansion of pathway diagrams; not curated as such by hand; the effect may be indirect

Proteins and sites reported downstream:
1. Ctnnb1: Ser37 [REACH; PMID 30918250]